# Glycolysis / Gluconeogenesis - Monoraphidium neglectum
KEGG pathway mng00010
Organism: Monoraphidium neglectum (Eukaryotes > Plants > Green algae > Chlorophyceae)
The steps and any description are KEGG's general ones. This genome's genes are matched to them by orthology.
Class: Metabolism > Carbohydrate metabolism

Glycolysis (Embden-Meyerhof pathway), glucose => pyruvate (module M00001, partly present)
1. alpha-D-Glucose => alpha-D-Glucose 6-phosphate. Reaction R01786 or R02189 or R09085. No gene is listed for this step.
2. alpha-D-Glucose 6-phosphate <=> D-Fructose 6-phosphate (R13199, EC 5.3.1.9). Catalysed by glucose-6-phosphate isomerase: MNEG_1017, MNEG_2362.
3. D-Fructose 6-phosphate => D-Fructose 1,6-bisphosphate. ATP + D-Fructose 6-phosphate <=> ADP + D-Fructose 1,6-bisphosphate (R00756, EC 2.7.1.11). Catalysed by 6-phosphofructokinase 1: MNEG_1567, MNEG_1568, MNEG_1619, MNEG_5364, MNEG_6227.
4. D-Fructose 1,6-bisphosphate <=> Glycerone phosphate + D-Glyceraldehyde 3-phosphate (R01068, EC 4.1.2.13). Catalysed by fructose-bisphosphate aldolase, class I: MNEG_1394, MNEG_14924, MNEG_3931, MNEG_4011, MNEG_7354.
5. Glycerone phosphate <=> D-Glyceraldehyde 3-phosphate. D-Glyceraldehyde 3-phosphate <=> Glycerone phosphate (R01015, EC 5.3.1.1). Catalysed by triosephosphate isomerase (TIM): MNEG_4321, MNEG_5195.
6. D-Glyceraldehyde 3-phosphate <=> 3-Phospho-D-glyceroyl phosphate. D-Glyceraldehyde 3-phosphate + Orthophosphate + NAD+ <=> 3-Phospho-D-glyceroyl phosphate + NADH + H+ (R01061, EC 1.2.1.12). Catalysed by glyceraldehyde 3-phosphate dehydrogenase (phosphorylating): MNEG_11860, MNEG_6420.
7. 3-Phospho-D-glyceroyl phosphate <=> 3-Phospho-D-glycerate. ATP + 3-Phospho-D-glycerate <=> ADP + 3-Phospho-D-glyceroyl phosphate (R01512, EC 2.7.2.3). Catalysed by phosphoglycerate kinase: MNEG_10576, MNEG_15590, MNEG_4350.
8. 3-Phospho-D-glycerate <=> 2-Phospho-D-glycerate. Reaction R01518. No gene is listed for this step.
9. 2-Phospho-D-glycerate <=> Phosphoenolpyruvate. 2-Phospho-D-glycerate <=> Phosphoenolpyruvate + H2O (R00658, EC 4.2.1.11). Catalysed by enolase 1/2/3: MNEG_10533, MNEG_7542.
10. Phosphoenolpyruvate => Pyruvate. ATP + Pyruvate <=> ADP + Phosphoenolpyruvate (R00200, EC 2.7.1.40). Catalysed by pyruvate kinase: MNEG_10595, MNEG_12714, MNEG_1868, MNEG_5248, MNEG_5249, MNEG_6044, MNEG_6861.

Further reactions
D-Fructose 1,6-bisphosphate => D-Fructose 6-phosphate. D-Fructose 1,6-bisphosphate + H2O <=> D-Fructose 6-phosphate + Orthophosphate (R00762, EC 3.1.3.11). Catalysed by fructose-1,6-bisphosphatase I: MNEG_12269, MNEG_1872, MNEG_7410.
Pyruvate + Thiamin diphosphate => 2-(alpha-Hydroxyethyl)thiamine diphosphate. Pyruvate + Thiamin diphosphate <=> 2-(alpha-Hydroxyethyl)thiamine diphosphate + CO2 (R00014, EC 1.2.4.1, 4.1.1.1). Catalysed by pyruvate dehydrogenase E1 component subunit alpha: MNEG_10719, MNEG_8717; pyruvate dehydrogenase E1 component subunit beta: MNEG_4864, MNEG_6833; pyruvate decarboxylase: MNEG_6097, MNEG_7407.
2-(alpha-Hydroxyethyl)thiamine diphosphate + Enzyme N6-(lipoyl)lysine <=> [Dihydrolipoyllysine-residue acetyltransferase] S-acetyldihydrolipoyllysine + Thiamin diphosphate (R03270, EC 1.2.4.1). Catalysed by pyruvate dehydrogenase E1 component subunit alpha: MNEG_10719, MNEG_8717; pyruvate dehydrogenase E1 component subunit beta: MNEG_4864, MNEG_6833.
[Dihydrolipoyllysine-residue acetyltransferase] S-acetyldihydrolipoyllysine <=> Acetyl-CoA + Enzyme N6-(dihydrolipoyl)lysine. Acetyl-CoA + Enzyme N6-(dihydrolipoyl)lysine <=> CoA + [Dihydrolipoyllysine-residue acetyltransferase] S-acetyldihydrolipoyllysine (R02569, EC 2.3.1.12). Catalysed by pyruvate dehydrogenase E2 component (dihydrolipoyllysine-residue acetyltransferase): MNEG_14781.
alpha-D-Glucose 6-phosphate <=> beta-D-Glucose 6-phosphate (R02739, EC 5.1.3.15, 5.3.1.9). Catalysed by glucose-6-phosphate 1-epimerase: MNEG_0416; glucose-6-phosphate isomerase: MNEG_1017, MNEG_2362.
alpha-D-Glucose 6-phosphate <=> beta-D-Fructose 6-phosphate (R02740, EC 5.3.1.9). Catalysed by glucose-6-phosphate isomerase: MNEG_1017, MNEG_2362.
Pyruvate <=> Phosphoenolpyruvate. ATP + Pyruvate + Orthophosphate <=> AMP + Phosphoenolpyruvate + Diphosphate (R00206, EC 2.7.9.1). Catalysed by pyruvate, orthophosphate dikinase: MNEG_13760.
Acetate => Acetyl-CoA. ATP + Acetate + CoA <=> AMP + Diphosphate + Acetyl-CoA (R00235, EC 6.2.1.1). Catalysed by acetyl-CoA synthetase: MNEG_1378, MNEG_6356.
2-(alpha-Hydroxyethyl)thiamine diphosphate => Acetaldehyde. Acetaldehyde + Thiamin diphosphate <=> 2-(alpha-Hydroxyethyl)thiamine diphosphate (R00755, EC 4.1.1.1). Catalysed by pyruvate decarboxylase: MNEG_6097, MNEG_7407.
Acetaldehyde <=> Acetate. Acetaldehyde + NAD+ + H2O <=> Acetate + NADH + H+ (R00710, EC 1.2.1.3). Catalysed by aldehyde dehydrogenase (NAD+): MNEG_0459, MNEG_0954, MNEG_0955, MNEG_2203.
Ethanol <=> Acetaldehyde. Ethanol + NADP+ <=> Acetaldehyde + NADPH + H+ (R00746, EC 1.1.1.2). Catalysed by alcohol dehydrogenase (NADP+): MNEG_0815.
Ethanol <=> Acetaldehyde. Ethanol + NAD+ <=> Acetaldehyde + NADH + H+ (R00754, EC 1.1.1.1). Catalysed by S-(hydroxymethyl)glutathione dehydrogenase / alcohol dehydrogenase: MNEG_0974.
D-Glucose 1-phosphate <=> alpha-D-Glucose 6-phosphate (R00959, EC 5.4.2.2). Catalysed by phosphoglucomutase: MNEG_3276; phosphoglucomutase / phosphopentomutase: MNEG_2259.

Other genes on the map
MNEG_7474: Putative apospory-associated protein
